NAD(+) biosynthesis in Micromonospora inositola

Class: Cofactor biosynthesis. Proteins placed by automatic annotation (unreviewed entries).

Sub-pathway: iminoaspartate from L-aspartate (oxidase route)
Step 1 of 1: L-aspartate oxidase (EC 1.4.3.16). Genes: GA0070613_2208 (A0A1C5I3T3)
  L-aspartate + O2 = iminosuccinate + H2O2 [RHEA:25876]

Sub-pathway: nicotinate D-ribonucleotide from nicotinate
Step 1 of 1: nicotinate phosphoribosyltransferase (EC 6.3.4.21). Genes: GA0070613_0603 (A0A1C5GZ30), GA0070613_1246 (A0A1C5HF17), GA0070613_4753 (A0A1C5JIP1)
  5-phospho-alpha-D-ribose 1-diphosphate + nicotinate + ATP + H2O = nicotinate beta-D-ribonucleotide + ADP + phosphate + diphosphate [RHEA:36163]

Sub-pathway: quinolinate from L-kynurenine
Step 1 of 3: kynurenine 3-monooxygenase (EC 1.14.13.9). Genes: kmo (GA0070613_3122, A0A1C5IMM7)
  L-kynurenine + NADPH + O2 + H(+) = 3-hydroxy-L-kynurenine + NADP(+) + H2O [RHEA:20545]
Step 2 of 3: kynureninase (EC 3.7.1.3). Genes: kynU (GA0070613_3121, A0A1C5IMM8)
  3-hydroxy-L-kynurenine + H2O = 3-hydroxyanthranilate + L-alanine + H(+) [RHEA:25143]
  L-kynurenine + H2O = anthranilate + L-alanine + H(+) [RHEA:16813]
Step 3 of 3: 3-hydroxyanthranilate 3,4-dioxygenase (EC 1.13.11.6). Genes: nbaC (GA0070613_3129, A0A1C5IMY0)
  3-hydroxyanthranilate + O2 = (2Z,4Z)-2-amino-3-carboxymuconate 6-semialdehyde [RHEA:17953]

Sub-pathway: quinolinate from iminoaspartate
Step 1 of 1: quinolinate synthase (EC 2.5.1.72). Genes: nadA (GA0070613_3565, A0A1C5IW62)
  iminosuccinate + dihydroxyacetone phosphate = quinolinate + phosphate + 2 H2O + H(+) [RHEA:25888]

Sub-pathway: nicotinate D-ribonucleotide from quinolinate
Step 1 of 1: nicotinate-nucleotide diphosphorylase (carboxylating) (EC 2.4.2.19). Genes: GA0070613_2209 (A0A1C5I4E7)
  nicotinate beta-D-ribonucleotide + CO2 + diphosphate = quinolinate + 5-phospho-alpha-D-ribose 1-diphosphate + 2 H(+) [RHEA:12733]

Sub-pathway: deamido-NAD(+) from nicotinate D-ribonucleotide
Step 1 of 1: nicotinate-nucleotide adenylyltransferase (EC 2.7.7.18). Genes: nadD (GA0070613_3205, A0A1C5IP73)
  nicotinate beta-D-ribonucleotide + ATP + H(+) = deamido-NAD(+) + diphosphate [RHEA:22860]

Sub-pathway: NAD(+) from deamido-NAD(+) (L-Gln route)
Step 1 of 1: NAD(+) synthase (glutamine-hydrolyzing) (EC 6.3.5.1). Genes: nadE (GA0070613_3471, A0A1C5IUC8)
  deamido-NAD(+) + L-glutamine + ATP + H2O = L-glutamate + AMP + diphosphate + NAD(+) + H(+) [RHEA:24384]

Sub-pathway: NAD(+) from deamido-NAD(+) (ammonia route)
Step 1 of 1: NAD(+) synthase (EC 6.3.1.5). Genes: nadE (GA0070613_3332, A0A1C5IRK9)
  deamido-NAD(+) + NH4(+) + ATP = AMP + diphosphate + NAD(+) + H(+) [RHEA:21188]
